Organism: Tripterygium wilfordii
Source: MapMan bin assignment (PLAZA 5.0)

Subgroup 1 (3):
TWI39G0108 TWI12G0961 TWI38G0024

Subgroup 2 (1):
TWI56G0448

MapMan bin: Chromatin organisation > post-translational histone modification > histone lysine methylation > AOD group histone demethylase activities
Identifier: 12.3.3.7
Parent bin: Chromatin organisation > post-translational histone modification > histone lysine methylation
Child terms with annotated genes: Chromatin organisation > post-translational histone modification > histone lysine methylation > AOD group histone demethylase activities > lysine-specific demethylase (LDL/KDM1) (3); Chromatin organisation > post-translational histone modification > histone lysine methylation > AOD group histone demethylase activities > lysine-specific demethylase (LDL3) (1)
